Folate transport and metabolism - Serratia liquefaciens
KEGG pathway slq04981
Organism: Serratia liquefaciens (Prokaryotes > Bacteria > Enterobacteria > Serratia)
Derived from the reference map by orthology, which does not show that the pathway is active here.
Only part of this genome's gene assignments is listed here.
Class: Organismal Systems > Digestive system

[Genes]
* folA (M495_02960): dihydrofolate reductase [K00287; EC 1.5.1.3]
* M495_17885: homocysteine methyltransferase [K00547; EC 2.1.1.10]
* metH (M495_22610): B12-dependent methionine synthase [K00548; EC 2.1.1.13]
* M495_19945: thymidylate synthase [K00560; EC 2.1.1.45]
* M495_18715: serine hydroxymethyltransferase [K00600; EC 2.1.2.1]
* M495_20480: 5-formyltetrahydrofolate cyclo-ligase [K01934; EC 6.3.3.2]
